A KEGG organism pathway
Organism: Aurantimonas sp. HBX-1 (Prokaryotes > Bacteria > Alphaproteobacteria > Aurantimonas)
Genes are placed on KEGG's reference pathway by orthology. The organism may not use every step.

Reaction sequence 1 (genes listed for only part of it)
1. L-Glutamate => 4-Aminobutanoate. Reaction R00261. No gene is listed for this step.
2. 4-Aminobutanoate <=> Succinate semialdehyde. 4-Aminobutanoate + Pyruvate <=> Succinate semialdehyde + L-Alanine (R10178, EC 2.6.1.96). Catalysed by 4-aminobutyrate---pyruvate transaminase: LXB15_13495.
3. Succinate semialdehyde => Succinate. Succinate semialdehyde + NAD+ + H2O <=> Succinate + NADH + H+ (R00713, EC 1.2.1.16). Catalysed by succinate-semialdehyde dehydrogenase / glutarate-semialdehyde dehydrogenase: LXB15_13065, LXB15_16205. Alternatively: Succinate semialdehyde + NADP+ + H2O <=> Succinate + NADPH + H+ (R00714, EC 1.2.1.16, 1.2.1.79). Catalysed by succinate-semialdehyde dehydrogenase / glutarate-semialdehyde dehydrogenase: LXB15_13065, LXB15_16205.

Further reactions
* L-Glutamate <=> Ammonia + 2-Oxoglutarate. L-Glutamate + NAD+ + H2O <=> 2-Oxoglutarate + Ammonia + NADH + H+ (R00243, EC 1.4.1.2). Catalysed by glutamate dehydrogenase: LXB15_19610.
* L-Glutamate <=> Ammonia + 2-Oxoglutarate. L-Glutamate + NADP+ + H2O <=> 2-Oxoglutarate + Ammonia + NADPH + H+ (R00248, EC 1.4.1.13). Catalysed by glutamate synthase (NADPH) large chain: gltB (LXB15_14335); glutamate synthase (NADPH) small chain: LXB15_14330.
* L-Glutamine + 2-Oxoglutarate => L-Glutamate. 2 L-Glutamate + NADP+ <=> L-Glutamine + 2-Oxoglutarate + NADPH + H+ (R00114, EC 1.4.1.13). Catalysed by glutamate synthase (NADPH) large chain: gltB; glutamate synthase (NADPH) small chain: LXB15_14330.
* L-Glutamate => L-Glutamine. ATP + L-Glutamate + Ammonia <=> ADP + Orthophosphate + L-Glutamine (R00253, EC 6.3.1.2). Catalysed by glutamine synthetase: LXB15_16620, glnA (LXB15_08925).
* L-Glutamine => Ammonia + L-Glutamate. L-Glutamine + H2O <=> L-Glutamate + Ammonia (R00256, EC 3.5.1.2, 6.3.5.5). Catalysed by carbamoyl-phosphate synthase large subunit: carB (LXB15_10425); carbamoyl-phosphate synthase small subunit: carA (LXB15_11780); phosphoribosylformylglycinamidine synthase subunit PurQ / glutaminase: purQ (LXB15_07855).
* L-Glutamine => Carbamoyl phosphate. 2 ATP + L-Glutamine + HCO3- + H2O <=> 2 ADP + Orthophosphate + L-Glutamate + Carbamoyl phosphate (R00575, EC 6.3.5.5). Catalysed by carbamoyl-phosphate synthase large subunit: carB; carbamoyl-phosphate synthase small subunit: carA.
* L-Glutamine => D-Glucosamine 6-phosphate. L-Glutamine + D-Fructose 6-phosphate <=> L-Glutamate + D-Glucosamine 6-phosphate (R00768, EC 2.6.1.16). Catalysed by glutamine---fructose-6-phosphate transaminase (isomerizing): glmS (LXB15_10535).
* L-Glutamine => 5-Phosphoribosylamine. 5-Phosphoribosylamine + Diphosphate + L-Glutamate <=> L-Glutamine + 5-Phospho-alpha-D-ribose 1-diphosphate + H2O (R01072, EC 2.4.2.14). Catalysed by amidophosphoribosyltransferase: purF (LXB15_11020).
* (S)-1-Pyrroline-5-carboxylate <=> L-Glutamate. (S)-1-Pyrroline-5-carboxylate + NAD+ + 2 H2O <=> L-Glutamate + NADH + H+ (R00707, EC 1.2.1.88). Catalysed by RHH-type transcriptional regulator, proline utilization regulon repressor / proline dehydrogenase / delta 1-pyrroline-5-carboxylate dehydrogenase: putA (LXB15_04575).
* (S)-1-Pyrroline-5-carboxylate <=> L-Glutamate. (S)-1-Pyrroline-5-carboxylate + NADP+ + 2 H2O <=> L-Glutamate + NADPH + H+ (R00708, EC 1.2.1.88). Catalysed by RHH-type transcriptional regulator, proline utilization regulon repressor / proline dehydrogenase / delta 1-pyrroline-5-carboxylate dehydrogenase: putA.
* Pyruvate => L-Alanine. L-Alanine + NAD+ + H2O <=> Pyruvate + Ammonia + NADH + H+ (R00396, EC 1.4.1.1). Catalysed by alanine dehydrogenase: ald (LXB15_14755).
* L-Alanine => Pyruvate. L-Alanine + Glyoxylate <=> Pyruvate + Glycine (R00369, EC 2.6.1.44). Catalysed by alanine-glyoxylate transaminase / serine-glyoxylate transaminase / serine-pyruvate transaminase: LXB15_20170, LXB15_11820.
* L-Aspartate <=> Oxaloacetate. L-Aspartate + 2-Oxoglutarate <=> Oxaloacetate + L-Glutamate (R00355, EC 2.6.1.1). Catalysed by aspartate aminotransferase: LXB15_05065, LXB15_06440.
* L-Aspartate <=> L-Asparagine. ATP + L-Aspartate + L-Glutamine + H2O <=> AMP + Diphosphate + L-Asparagine + L-Glutamate (R00578, EC 6.3.5.4). Catalysed by asparagine synthase (glutamine-hydrolysing): LXB15_14655, asnB (LXB15_06515).
* L-Aspartate => N6-(1,2-Dicarboxyethyl)-AMP. GTP + IMP + L-Aspartate <=> GDP + Orthophosphate + N6-(1,2-Dicarboxyethyl)-AMP (R01135, EC 6.3.4.4). Catalysed by adenylosuccinate synthase: LXB15_13815.
* N6-(1,2-Dicarboxyethyl)-AMP => Fumarate. N6-(1,2-Dicarboxyethyl)-AMP <=> Fumarate + AMP (R01083, EC 4.3.2.2). Catalysed by adenylosuccinate lyase: purB (LXB15_07895).
* L-Aspartate => N-Carbamoyl-L-aspartate. Carbamoyl phosphate + L-Aspartate <=> Orthophosphate + N-Carbamoyl-L-aspartate (R01397, EC 2.1.3.2). Catalysed by aspartate carbamoyltransferase catalytic subunit: LXB15_08445.
* L-Aspartate => N-(L-Arginino)succinate. ATP + L-Citrulline + L-Aspartate <=> AMP + Diphosphate + N-(L-Arginino)succinate (R01954, EC 6.3.4.5). Catalysed by argininosuccinate synthase: LXB15_20270.
* N-(L-Arginino)succinate => Fumarate. N-(L-Arginino)succinate <=> Fumarate + L-Arginine (R01086, EC 4.3.2.1). Catalysed by argininosuccinate lyase: argH (LXB15_01690).

Compounds on the reference map, across all species
Ammonia; Pyruvate; L-Glutamate; 2-Oxoglutarate; Oxaloacetate; L-Alanine; Succinate; L-Aspartate; L-Glutamine; Fumarate; L-Asparagine; Citrate; Carbamoyl phosphate; Succinate semialdehyde; 4-Aminobutanoate; D-Glucosamine 6-phosphate; D-Aspartate; N-Carbamoyl-L-aspartate; 2-Oxoglutaramate; N-Acetyl-L-aspartate; 2-Oxosuccinamate; 5-Phosphoribosylamine; N-(L-Arginino)succinate; N6-(1,2-Dicarboxyethyl)-AMP; (S)-1-Pyrroline-5-carboxylate; N-Acetylaspartylglutamate; beta-Citryl-L-glutamate; N-Acetylaspartylglutamylglutamate

This pathway is Alanine, aspartate and glutamate metabolism - Aurantimonas sp. HBX-1.
KEGG pathway aub00250
Class: Metabolism > Amino acid metabolism

Related pathways
* Glycolysis / Gluconeogenesis; Citrate cycle (TCA cycle); Arginine biosynthesis; Purine metabolism; Pyrimidine metabolism; Glycine, serine and threonine metabolism; Monobactam biosynthesis; Lysine biosynthesis; Arginine and proline metabolism; Histidine metabolism; beta-Alanine metabolism; Cyanoamino acid metabolism; D-Amino acid metabolism; Glutathione metabolism; Amino sugar and nucleotide sugar metabolism; Pyruvate metabolism; Glyoxylate and dicarboxylate metabolism; Butanoate metabolism; C5-Branched dibasic acid metabolism; Nicotinate and nicotinamide metabolism; Pantothenate and CoA biosynthesis; Porphyrin metabolism; Nitrogen metabolism
